# Viral life cycle - HIV-1 - Pseudomonas tructae
KEGG pathway ptk03250
Organism: Pseudomonas tructae (Prokaryotes > Bacteria > other Gammaproteobacteria > Pseudomonas)
Derived from the reference map by orthology, which does not show that the pathway is active here.
Class: Genetic Information Processing > Information processing in viruses

[Genes]
EXN22_08595: peptidylprolyl isomerase A [K03767; EC 5.2.1.8]
